A KEGG organism pathway
Organism: Salvelinus fontinalis (brook trout) (Eukaryotes > Animals > Fishes > other Teleostei)
The steps and any description are KEGG's general ones. This genome's genes are matched to them by orthology.

## Reaction sequence 1
1. beta-D-Glucose 6-phosphate => D-Glucono-1,5-lactone 6-phosphate. beta-D-Glucose 6-phosphate + NADP+ <=> D-Glucono-1,5-lactone 6-phosphate + NADPH + H+ (R02736, EC 1.1.1.363, 1.1.1.49). Catalysed by glucose-6-phosphate 1-dehydrogenase: 129829637, 129830356, 129861163; hexose-6-phosphate dehydrogenase: 129814947, h6pd (129851195). Alternatively: beta-D-Glucose 6-phosphate + NAD+ <=> D-Glucono-1,5-lactone 6-phosphate + NADH + H+ (R10907, EC 1.1.1.363). Catalysed by glucose-6-phosphate 1-dehydrogenase: 129829637, 129830356, 129861163.
2. D-Glucono-1,5-lactone 6-phosphate => 6-Phospho-D-gluconate. D-Glucono-1,5-lactone 6-phosphate + H2O <=> 6-Phospho-D-gluconate (R02035, EC 3.1.1.31). Catalysed by 6-phosphogluconolactonase: pgls (129822302); hexose-6-phosphate dehydrogenase: 129814947, h6pd.
3. 6-Phospho-D-gluconate => D-Ribulose 5-phosphate. 6-Phospho-D-gluconate + NADP+ <=> D-Ribulose 5-phosphate + CO2 + NADPH + H+ (R01528, EC 1.1.1.44). Catalysed by 6-phosphogluconate dehydrogenase: pgd (129830121). Alternatively: 6-Phospho-D-gluconate + NAD+ <=> D-Ribulose 5-phosphate + CO2 + NADH + H+ (R10221, EC 1.1.1.343). Catalysed by 6-phosphogluconate dehydrogenase: pgd.
4. D-Ribulose 5-phosphate <=> D-Xylulose 5-phosphate (R01529, EC 5.1.3.1). Catalysed by ribulose-phosphate 3-epimerase: rpe (129821006).
5. From the product of step 3: D-Ribulose 5-phosphate <=> D-Ribose 5-phosphate. D-Ribose 5-phosphate <=> D-Ribulose 5-phosphate (R01056, EC 5.3.1.6). Catalysed by ribose 5-phosphate isomerase A: 129811251, rpia (129843286).
6. D-Ribose 5-phosphate + D-Xylulose 5-phosphate <=> Sedoheptulose 7-phosphate + D-Glyceraldehyde 3-phosphate. Sedoheptulose 7-phosphate + D-Glyceraldehyde 3-phosphate <=> D-Ribose 5-phosphate + D-Xylulose 5-phosphate (R01641, EC 2.2.1.1). Catalysed by transketolase: 129815241, 129829401, 129830327, 129842421, 129861130, 129861399.
7. Sedoheptulose 7-phosphate + D-Glyceraldehyde 3-phosphate <=> D-Erythrose 4-phosphate + D-Fructose 6-phosphate (R08575, EC 2.2.1.2). Catalysed by transaldolase: 129834889, 129834890, 129846368, 129849397.
8. D-Erythrose 4-phosphate + D-Xylulose 5-phosphate <=> D-Fructose 6-phosphate + D-Glyceraldehyde 3-phosphate. D-Fructose 6-phosphate + D-Glyceraldehyde 3-phosphate <=> D-Erythrose 4-phosphate + D-Xylulose 5-phosphate (R01067, EC 2.2.1.1). Catalysed by transketolase: 129815241, 129829401, 129830327, 129842421, 129861130, 129861399.
9. D-Fructose 6-phosphate <=> alpha-D-Glucose 6-phosphate. alpha-D-Glucose 6-phosphate <=> D-Fructose 6-phosphate (R13199, EC 5.3.1.9). Catalysed by glucose-6-phosphate isomerase: 129834670, 129854452, gpia (129862118).
10. alpha-D-Glucose 6-phosphate <=> beta-D-Glucose 6-phosphate (R02739, EC 5.3.1.9). Catalysed by glucose-6-phosphate isomerase: 129834670, 129854452, gpia.

## Further reactions
* D-Fructose 6-phosphate => D-Fructose 1,6-bisphosphate. ATP + D-Fructose 6-phosphate <=> ADP + D-Fructose 1,6-bisphosphate (R00756, EC 2.7.1.11). Catalysed by 6-phosphofructokinase 1: 129814169, 129815531, pfkla (129816965), pfkpa (129822859), 129823976, 129829613, 129848359, 129860501.
* D-Fructose 1,6-bisphosphate <=> D-Glyceraldehyde 3-phosphate. D-Fructose 1,6-bisphosphate <=> Glycerone phosphate + D-Glyceraldehyde 3-phosphate (R01068, EC 4.1.2.13). Catalysed by fructose-bisphosphate aldolase, class I: 129822203, 129827790, 129831998, 129854245, 129855704, 129857932, 129860392, aldocb (129864199), 129868209.
* D-Ribose 5-phosphate <=> 5-Phospho-alpha-D-ribose 1-diphosphate. ATP + D-Ribose 5-phosphate <=> AMP + 5-Phospho-alpha-D-ribose 1-diphosphate (R01049, EC 2.7.6.1). Catalysed by ribose-phosphate pyrophosphokinase: 129827343, 129840692, 129858445, 129859657, 129868514.
* D-Fructose 1,6-bisphosphate => D-Fructose 6-phosphate. D-Fructose 1,6-bisphosphate + H2O <=> D-Fructose 6-phosphate + Orthophosphate (R00762, EC 3.1.3.11). Catalysed by fructose-1,6-bisphosphatase I: 129811562, 129818791, fbp1a (129826799), fbp2 (129853031).
* alpha-D-Glucose 6-phosphate <=> beta-D-Fructose 6-phosphate (R02740, EC 5.3.1.9). Catalysed by glucose-6-phosphate isomerase: 129834670, 129854452, gpia.
* D-Gluconic acid => 6-Phospho-D-gluconate. ATP + D-Gluconic acid <=> ADP + 6-Phospho-D-gluconate (R01737, EC 2.7.1.12). Catalysed by gluconokinase: 129853093.
* D-Glycerate => 2-Phospho-D-glycerate. D-Glycerate + ATP <=> 2-Phospho-D-glycerate + ADP (R08572, EC 2.7.1.165). Catalysed by glycerate 2-kinase: 129851173.
* D-Glucono-1,5-lactone => D-Gluconic acid. D-Glucono-1,5-lactone + H2O <=> D-Gluconic acid (R01519, EC 3.1.1.17). Catalysed by gluconolactonase: 129842925, 129842929.
* D-Ribose <=> D-Ribose 5-phosphate. ATP + D-Ribose <=> ADP + D-Ribose 5-phosphate (R01051, EC 2.7.1.15). Catalysed by ribokinase: rbks (129812517).
* alpha-D-Ribose 1-phosphate <=> D-Ribose 5-phosphate (R01057, EC 5.4.2.2, 5.4.2.7). Catalysed by phosphoglucomutase: 129814414, 129855526; phosphoglucomutase / phosphopentomutase: pgm2 (129854907).
* Sedoheptulose => Sedoheptulose 7-phosphate. ATP + Sedoheptulose <=> ADP + Sedoheptulose 7-phosphate (R01844, EC 2.7.1.14). Catalysed by sedoheptulokinase: shpk (129817906).
* 2-Deoxy-D-ribose 1-phosphate <=> 2-Deoxy-D-ribose 5-phosphate (R02749, EC 5.4.2.7). Catalysed by phosphoglucomutase / phosphopentomutase: pgm2.
* 2-Deoxy-D-ribose 5-phosphate <=> D-Glyceraldehyde 3-phosphate. 2-Deoxy-D-ribose 5-phosphate <=> D-Glyceraldehyde 3-phosphate + Acetaldehyde (R01066, EC 4.1.2.4). Catalysed by deoxyribose-phosphate aldolase: dera (129838446), 129838557.
* Deoxyribose <=> 2-Deoxy-D-ribose 5-phosphate. 2-Deoxy-D-ribose 5-phosphate + ADP <=> Deoxyribose + ATP (R02750, EC 2.7.1.15). Catalysed by ribokinase: rbks.

This pathway is Pentose phosphate pathway - Salvelinus fontinalis (brook trout).
KEGG pathway sfon00030
Class: Metabolism > Carbohydrate metabolism

## Modules complete in this genome
* Pentose phosphate pathway (Pentose phosphate cycle) (M00004)
* PRPP biosynthesis, ribose-5P => PRPP (M00005)
* Pentose phosphate pathway, oxidative phase, glucose-6P => ribulose-5P (M00006)
* Pentose phosphate pathway, non-oxidative phase, fructose-6P => ribose-5P (M00007)
